Pathway: alpha-Linolenic acid metabolism - Anoxybacteroides amylolyticum
KEGG pathway aamy00592
Organism: Anoxybacteroides amylolyticum (Prokaryotes > Bacteria > Bacilli > Anoxybacteroides)
Derived from the reference map by orthology, which does not show that the pathway is active here.
Class: Metabolism > Lipid metabolism

Reactions
- 3-Oxo-OPC8-CoA => OPC6-CoA. OPC6-CoA + Acetyl-CoA <=> CoA + 3-Oxo-OPC8-CoA (R07891, EC 2.3.1.16). Catalysed by acetyl-CoA acyltransferase: GFC30_1614, GFC30_604.
- 3-Oxo-OPC6-CoA => OPC4-CoA. OPC4-CoA + Acetyl-CoA <=> CoA + 3-Oxo-OPC6-CoA (R07895, EC 2.3.1.16). Catalysed by acetyl-CoA acyltransferase: GFC30_1614, GFC30_604.
- 3-Oxo-OPC4-CoA => (+)-7-Isojasmonic acid CoA. (+)-7-Isojasmonic acid CoA + Acetyl-CoA <=> CoA + 3-Oxo-OPC4-CoA (R07899, EC 2.3.1.16). Catalysed by acetyl-CoA acyltransferase: GFC30_1614, GFC30_604.
